MapMan bin: External stimuli response > toxic compounds > arsenic > glutathione-mediated detoxification > phytochelatin synthase (PCS)
Species: Vaccinium macrocarpon
Database: MapMan bin assignment (PLAZA 5.0)
Identifier: 26.7.2.3.1
Parent bin: External stimuli response > toxic compounds > arsenic > glutathione-mediated detoxification

Genes assigned to this bin (2):
- vmacro02687
- vmacro02688
